Acetyl-CoA biosynthesis in Heliomicrobium undosum

Class: Metabolic intermediate biosynthesis. Proteins placed by automatic annotation (unreviewed entries).

Sub-pathway: acetyl-CoA from acetate
Step 1 of 2: acetate kinase (EC 2.7.2.1). Genes: ackA (GTO91_05020, A0A845KZB7)
  acetate + ATP = acetyl phosphate + ADP [RHEA:11352]
